5-phospho-alpha-D-ribose 1-diphosphate biosynthesis in Thiopseudomonas alkaliphila

Class: Metabolic intermediate biosynthesis. Proteins placed by automatic annotation (unreviewed entries).

Sub-pathway: 5-phospho-alpha-D-ribose 1-diphosphate from D-ribose 5-phosphate (route I)
Step 1 of 1: ribose-phosphate diphosphokinase (EC 2.7.6.1). Genes: prs (AKN88_02210, A0A0K1XCA1)
  D-ribose 5-phosphate + ATP = 5-phospho-alpha-D-ribose 1-diphosphate + AMP + H(+) [RHEA:15609]
